A KEGG organism pathway
Organism: Halocatena salina (Prokaryotes > Archaea > Methanobacteriota > Halocatena)
Derived from the reference map by orthology, which does not show that the pathway is active here.

Genes:
MW046_00420: transcription initiation factor IIB [K03124]
MW046_05720: transcription initiation factor IIB 2 [K03124]
MW046_12850: transcription initiation factor IIB [K03124]
MW046_16590: transcription initiation factor IIB 2 [K03124]
MW046_17335: transcription initiation factor IIB 2 [K03124]
MW046_06625: ATP-dependent DNA helicase [K10844; EC 5.6.2.3]
MW046_09785: ATP-dependent DNA helicase [K10844; EC 5.6.2.3]

Name of this pathway: Basal transcription factors - Halocatena salina
KEGG pathway haad03022
Class: Genetic Information Processing > Transcription
